Phytohormone action > signalling peptides > CRP (cysteine-rich-peptide) category > RALF/RALFL-peptide activity > receptor CrRLK1L chaperone (LLG)
Calamus simplicifolius, MapMan bin assignment (PLAZA 5.0)

Identifier: 11.10.2.4.3
Parent bin: Phytohormone action > signalling peptides > CRP (cysteine-rich-peptide) category > RALF/RALFL-peptide activity

Genes assigned to this bin (2):
- CALSI_Maker00049355
- CALSI_Maker00023242
